Galactose metabolism in Leptonema illini DSM 21528

Class: Carbohydrate metabolism. Proteins placed by automatic annotation (unreviewed entries).

Member: UDP-glucose 4-epimerase (EC 5.1.3.2). Genes: Lepil_2091 (H2CFS1)
  UDP-alpha-D-glucose = UDP-alpha-D-galactose [RHEA:22168]
